Protein ubiquitination in Fusarium fujikuroi IMI 58289

Class: Protein modification. Proteins placed by automatic annotation (unreviewed entries).

Other members. Genes: FFUJ_01776 (S0DI22), FFUJ_01386 (S0DIA5), FFUJ_00620 (S0DQ17), FFUJ_00705 (S0DQ60), FFUJ_04816 (S0DRK8), FFUJ_02409 (S0DSN7), FFUJ_02944 (S0DTQ8), FFUJ_03101 (S0DU56), FFUJ_02664 (S0DZE6), FFUJ_07232 (S0E188), FFUJ_07881 (S0E3P5), FFUJ_07702 (S0EA58), FFUJ_05688 (S0EBG6), FFUJ_12197 (S0EBL7), FFUJ_08905 (S0EDH4), FFUJ_09714 (S0EFM4)
